MapMan bin: RNA processing > RNA surveillance > mRNA deadenylation-dependent decay > exoribonuclease (SOV)
Species: Miscanthus sinensis
Database: MapMan bin assignment (PLAZA 5.0)
Identifier: 16.4.2.7
Parent bin: RNA processing > RNA surveillance > mRNA deadenylation-dependent decay

Genes assigned to this bin (2):
- Misin07G475300
- Misin08G305400
